Sulfur metabolism in Hungatella effluvii (metagenomic species pangenome msp_0024)
Subsystem of Gut microbiome atlas model msp_0024, a genome-scale metabolic model of Hungatella effluvii (metagenomic species pangenome msp_0024). It holds 7 reactions.
The model file names no subsystems; reactions are grouped by the subsystem or pathway that their identifiers have in BiGG, VMH, KEGG or MetaCyc, so a group may be only a fragment of its pathway.

1. 3'-Phospho-5'-adenylyl sulfate 3'(2')-phosphohydrolase (rxn00360), EC 3.1.3.7
   H2O + 3-phosphoadenylylsulfate => Phosphate + H+ + APS  (cytosol)

2. AMP,sulfite:(FAD) oxidoreductase (rxn11934), EC 1.8.99.2
   APS + FADH2 => FAD + AMP + Sulfite  (cytosol)

3. Sulfite:oxygen oxidoreductase (rxn00383), EC 1.8.3.1
   H2O + O2 + Sulfite => H2O2 + Sulfate + H+  (cytosol)

4. hydrogen-sulfide:NADP+ oxidoreductase (rxn00623), EC 1.8.1.2, 1.8.2.2
   3 NADPH + 4 H+ + Sulfite => 3 H2O + 3 NADP + H2S  (cytosol)

5. thiosulfate:cyanide sulfurtranserase (rxn01416), EC 2.8.1.1
   Sulfite + Thiocyanate => HCN + H2S2O3  (cytosol)

6. Sulfur:oxygen oxidoreductase (rxn00565), EC 1.13.11.18
   H2O + O2 + S => H+ + Sulfite  (cytosol)

7. adenosine 3',5'-bisphosphate,sulfite:oxidized-thioredoxin oxidoreductase (rxn05239), EC 1.8.4.8
   3-phosphoadenylylsulfate + trdrd => Adenosine 3-5-bisphosphate + Sulfite + trdox  (cytosol)